S-adenosylmethioninamine biosynthesis in Amphritea japonica ATCC BAA-1530

Class: Amine and polyamine biosynthesis. Proteins placed by automatic annotation (unreviewed entries).

Sub-pathway: S-adenosylmethioninamine from S-adenosyl-L-methionine
Step 1 of 1: adenosylmethionine decarboxylase (EC 4.1.1.50). Genes: speD (AMJAP_1803, A0A7R6PH55)
  S-adenosyl-L-methionine + H(+) = S-adenosyl 3-(methylsulfanyl)propylamine + CO2 [RHEA:15981]
